Tyrosine metabolism - Aedes aegypti (yellow fever mosquito)
KEGG pathway aag00350
Organism: Aedes aegypti (yellow fever mosquito) (Eukaryotes > Animals > Insects > Diptera)
Projected from a reference pathway through KEGG orthologs, so not all of it need apply to this organism.
Class: Metabolism > Amino acid metabolism

## Tyrosine degradation, tyrosine => homogentisate (module M00044, complete in this genome)
(1) L-Tyrosine <=> 3-(4-Hydroxyphenyl)pyruvate. L-Tyrosine + 2-Oxoglutarate <=> 3-(4-Hydroxyphenyl)pyruvate + L-Glutamate (R00734, EC 2.6.1.1, 2.6.1.5). Catalysed by tyrosine aminotransferase: Tat (5571325); aspartate aminotransferase, cytoplasmic: Got1 (5576532); aspartate aminotransferase, mitochondrial: Got2 (5574496).
(2) 3-(4-Hydroxyphenyl)pyruvate => Homogentisate. 3-(4-Hydroxyphenyl)pyruvate + Oxygen <=> Homogentisate + CO2 (R02521, EC 1.13.11.27). Catalysed by 4-hydroxyphenylpyruvate dioxygenase: 5564745.
(3) Homogentisate => 4-Maleylacetoacetate. Homogentisate + Oxygen <=> 4-Maleylacetoacetate (R02519, EC 1.13.11.5). Catalysed by homogentisate 1,2-dioxygenase: hgo (5578315).
(4) 4-Maleylacetoacetate <=> 4-Fumarylacetoacetate (R03181, EC 5.2.1.2). Catalysed by maleylacetoacetate isomerase: 5575604.
(5) 4-Fumarylacetoacetate => Acetoacetate + Fumarate. Acetoacetate + Fumarate <=> 4-Fumarylacetoacetate + H2O (R01364, EC 3.7.1.2). Catalysed by fumarylacetoacetase: Faa (5575654).

## Catecholamine biosynthesis, tyrosine => dopamine => noradrenaline => adrenaline (module M00042, partly present)
(1) L-Tyrosine => 3,4-Dihydroxy-L-phenylalanine. L-Tyrosine + Oxygen <=> 3,4-Dihydroxy-L-phenylalanine + H2O (R00731, EC 1.14.18.1). Catalysed by tyrosinase: 5564622, 5566258, 5566259, 5574118, 5575359, 5575366, 5578062. Alternatively: Tetrahydrobiopterin + L-Tyrosine + Oxygen <=> 3,4-Dihydroxy-L-phenylalanine + Dihydrobiopterin + H2O (R01815, EC 1.14.16.2). Catalysed by tyrosine 3-monooxygenase: ple (23687518).
(2) 3,4-Dihydroxy-L-phenylalanine => Dopamine. 3,4-Dihydroxy-L-phenylalanine <=> Dopamine + CO2 (R02080, EC 4.1.1.28). Catalysed by aromatic-L-amino-acid/L-tryptophan decarboxylase: 5563940.
(3) Dopamine => L-Noradrenaline. Dopamine + 2 Ascorbate + Oxygen <=> L-Noradrenaline + 2 Monodehydroascorbate + H2O (R02535, EC 1.14.17.1). Catalysed by dopamine beta-monooxygenase: Tbh (5574019).
(4) L-Noradrenaline => L-Adrenaline. Reaction R02533. No gene is listed for this step.

## Further reactions
  3,4-Dihydroxy-L-phenylalanine => 3,4-Dihydroxyphenylacetaldehyde. 3,4-Dihydroxy-L-phenylalanine + Oxygen + H2O <=> 3,4-Dihydroxyphenylacetaldehyde + CO2 + Ammonia + Hydrogen peroxide (R11916, EC 4.1.1.107). Catalysed by 3,4-dihydroxyphenylacetaldehyde synthase: 5573809.
  3,4-Dihydroxyphenylacetaldehyde => 3,4-Dihydroxyphenylacetate. 3,4-Dihydroxyphenylacetaldehyde + NAD+ + H2O <=> 3,4-Dihydroxyphenylacetate + NADH + H+ (R03300, EC 1.2.1.5). Catalysed by aldehyde dehydrogenase (NAD(P)+): Aldh-III (5575931).
  3,4-Dihydroxyphenylacetaldehyde => 3,4-Dihydroxyphenylacetate. 3,4-Dihydroxyphenylacetaldehyde + NADP+ + H2O <=> 3,4-Dihydroxyphenylacetate + NADPH + H+ (R03302, EC 1.2.1.5). Catalysed by aldehyde dehydrogenase (NAD(P)+): Aldh-III.
  L-Dopachrome <=> 5,6-Dihydroxyindole-2-carboxylate (R03673, EC 5.3.3.12). Catalysed by dopachrome tautomerase: 5563570, 5563593, 5563621.
  5,6-Dihydroxyindole => Indole-5,6-quinone. 2 5,6-Dihydroxyindole + Oxygen <=> 2 Indole-5,6-quinone + 2 H2O (R04884, EC 1.14.18.1). Catalysed by tyrosinase: 5564622, 5566258, 5566259, 5574118, 5575359, 5575366, 5578062.
  L-Tyrosine => Tyramine. L-Tyrosine <=> Tyramine + CO2 (R00736, EC 4.1.1.28). Catalysed by aromatic-L-amino-acid/L-tryptophan decarboxylase: 5563940.
  Tyramine => 4-Hydroxyphenylacetaldehyde. Tyramine + H2O + Oxygen <=> 4-Hydroxyphenylacetaldehyde + Ammonia + Hydrogen peroxide (R02382, EC 1.4.3.4). Catalysed by monoamine oxidase: shps (5563688).
  4-Hydroxyphenylacetaldehyde <=> 4-Hydroxyphenylacetate. 4-Hydroxyphenylacetaldehyde + NAD+ + H2O <=> 4-Hydroxyphenylacetate + NADH + H+ (R02695, EC 1.2.1.5). Catalysed by aldehyde dehydrogenase (NAD(P)+): Aldh-III.
  3-Fumarylpyruvate => Pyruvate + Fumarate. 3-Fumarylpyruvate + H2O <=> Fumarate + Pyruvate (R01085, EC 3.7.1.5). Catalysed by acylpyruvate hydrolase: 5578010.
  4-Hydroxyphenylacetaldehyde <=> 4-Hydroxyphenylacetate. 4-Hydroxyphenylacetaldehyde + NADP+ + H2O <=> 4-Hydroxyphenylacetate + NADPH + H+ (R02697, EC 1.2.1.5). Catalysed by aldehyde dehydrogenase (NAD(P)+): Aldh-III.
  L-Tyrosine => Dopaquinone. 3,4-Dihydroxy-L-phenylalanine + L-Tyrosine + Oxygen <=> Dopaquinone + 3,4-Dihydroxy-L-phenylalanine + H2O (R02078, EC 1.14.18.1). Catalysed by tyrosinase: 5564622, 5566258, 5566259, 5574118, 5575359, 5575366, 5578062.
  Dopamine => 3,4-Dihydroxyphenylacetaldehyde. Dopamine + H2O + Oxygen <=> 3,4-Dihydroxyphenylacetaldehyde + Ammonia + Hydrogen peroxide (R04300, EC 1.4.3.4). Catalysed by monoamine oxidase: shps.
  3-Methoxytyramine => 3-Methoxy-4-hydroxyphenylacetaldehyde. 3-Methoxytyramine + H2O + Oxygen <=> 3-Methoxy-4-hydroxyphenylacetaldehyde + Hydrogen peroxide + Ammonia (R04890, EC 1.4.3.4). Catalysed by monoamine oxidase: shps.
  3-Methoxy-4-hydroxyphenylacetaldehyde => Homovanillate. 3-Methoxy-4-hydroxyphenylacetaldehyde + NAD+ + H2O <=> Homovanillate + NADH + H+ (R04888, EC 1.2.1.5). Catalysed by aldehyde dehydrogenase (NAD(P)+): Aldh-III.
  3-Methoxy-4-hydroxyphenylacetaldehyde => Homovanillate. 3-Methoxy-4-hydroxyphenylacetaldehyde + NADP+ + H2O <=> Homovanillate + NADPH + H+ (R04889, EC 1.2.1.5). Catalysed by aldehyde dehydrogenase (NAD(P)+): Aldh-III.
  L-Noradrenaline => 3,4-Dihydroxymandelaldehyde. L-Noradrenaline + H2O + Oxygen <=> 3,4-Dihydroxymandelaldehyde + Ammonia + Hydrogen peroxide (R02532, EC 1.4.3.4). Catalysed by monoamine oxidase: shps.
  3,4-Dihydroxymandelaldehyde <=> 3,4-Dihydroxymandelate. 3,4-Dihydroxymandelaldehyde + NAD+ + H2O <=> 3,4-Dihydroxymandelate + NADH + H+ (R04882, EC 1.2.1.5). Catalysed by aldehyde dehydrogenase (NAD(P)+): Aldh-III.
  3,4-Dihydroxymandelaldehyde <=> 3,4-Dihydroxymandelate. 3,4-Dihydroxymandelaldehyde + NADP+ + H2O <=> 3,4-Dihydroxymandelate + NADPH + H+ (R04883, EC 1.2.1.5). Catalysed by aldehyde dehydrogenase (NAD(P)+): Aldh-III.
  L-Normetanephrine => 3-Methoxy-4-hydroxyphenylglycolaldehyde. L-Normetanephrine + H2O + Oxygen <=> 3-Methoxy-4-hydroxyphenylglycolaldehyde + Ammonia + Hydrogen peroxide (R04893, EC 1.4.3.4). Catalysed by monoamine oxidase: shps.
  3-Methoxy-4-hydroxyphenylglycolaldehyde => 3-Methoxy-4-hydroxymandelate. 3-Methoxy-4-hydroxyphenylglycolaldehyde + NAD+ + H2O <=> 3-Methoxy-4-hydroxymandelate + NADH + H+ (R04891, EC 1.2.1.5). Catalysed by aldehyde dehydrogenase (NAD(P)+): Aldh-III.
  3-Methoxy-4-hydroxyphenylglycolaldehyde => 3-Methoxy-4-hydroxymandelate. 3-Methoxy-4-hydroxyphenylglycolaldehyde + NADP+ + H2O <=> 3-Methoxy-4-hydroxymandelate + NADPH + H+ (R04892, EC 1.2.1.5). Catalysed by aldehyde dehydrogenase (NAD(P)+): Aldh-III.
  L-Adrenaline => 3,4-Dihydroxymandelaldehyde. L-Adrenaline + H2O + Oxygen <=> 3,4-Dihydroxymandelaldehyde + Methylamine + Hydrogen peroxide (R02919, EC 1.4.3.4). Catalysed by monoamine oxidase: shps.
  L-Metanephrine => 3-Methoxy-4-hydroxyphenylglycolaldehyde. L-Metanephrine + H2O + Oxygen <=> 3-Methoxy-4-hydroxyphenylglycolaldehyde + Hydrogen peroxide + Methylamine (R04894, EC 1.4.3.4). Catalysed by monoamine oxidase: shps.
  3,4-Dihydroxyphenylethyleneglycol <=> 3,4-Dihydroxymandelaldehyde. 3,4-Dihydroxyphenylethyleneglycol + NAD+ <=> 3,4-Dihydroxymandelaldehyde + NADH + H+ (R04880, EC 1.1.1.1). Catalysed by S-(hydroxymethyl)glutathione dehydrogenase / alcohol dehydrogenase: 5568018, Fdh (5568019), 5568028.

## Other genes on the map
  Tdc1 (5578207): aromatic-L-amino-acid decarboxylase [K22329; EC 4.1.1.25]
  Tdc2 (5578213): aromatic-L-amino-acid decarboxylase [K22329; EC 4.1.1.25]

## Modules complete in this genome
  Tyrosine degradation, tyrosine => homogentisate (M00044)
